A KEGG organism pathway
Organism: Mastomys coucha (southern multimammate mouse) (Eukaryotes > Animals > Mammals > Rodents)
Projected from a reference pathway through KEGG orthologs, so not all of it need apply to this organism.

Interactions and regulation (reference wiring, genes placed by orthology)
* Key: -> activation, -| inhibition, => induced expression, =| repressed expression, --- binding, -+- dissociation, ..> indirect effect, -/- lost interaction, ... state change.
* Tetrahydrobiopterin is linked to Nos3 (relation type not given)
* Nos3 -> Nitric oxide
* Heparan sulfate/Chondroitin sulfate/Hyaluronate --- Gpc1 group (Gpc1, Sdc1, Sdc2, Sdc4)
* Gpc1 group -> the complex of Nos3 + Cav1/Cav2/Cav3 + Calml4 group (Calml4, Calm1, Calm2, Calm3, 116069997 [CALM], 116081777 [CALM], 116082411 [CALM], 116102663 [CALM]) + Hsp90ab1/Hsp90aa1/Hsp90b1 (indirect effect)
* Calcium cation -> Nos3 (indirect effect)
* Keap1 -+- Nfe2l2
* Nfe2l2 => Hmox1; Gstm3 group (Gstm3, Mgst2, Mgst1, Mgst3, Gsto1, 116072429 [GST], 116073113 [GST], 116073652 [GST], 116074573 [GST], 116075113 [GST], 116075114 [GST], 116075218 [GST], 116088230 [GST], 116088231 [GST], 116088234 [GST], 116089092 [GST], 116089388 [GST], 116093606 [GST], 116093607 [GST], 116093608 [GST], 116093609 [GST], 116093611 [GST], 116093612 [GST], 116094251 [GST], 116103975 [GST], 116100999 [GSTP], 116101000 [GSTP]); Nqo1; Sqstm1; Txn2/Txn; Nos3; Nppc; Ass1; Thbd; Plat
* Pecam1 -> Pik3cb group (Pik3cb, Pik3ca, Pik3cd, Pik3r2, Pik3r1, Pik3r3) (indirect effect)
* Pik3cb group -> Akt1/Akt2/Akt3; Itga2b/Itgav/Itgb3 (indirect effect)
* Akt1/Akt2/Akt3 -> Nos3 (phosphorylation)
* Itga2b/Itgav/Itgb3 -> Src
* Src -> Ptk2 (phosphorylation)
* Ptk2 -> Akt1/Akt2/Akt3 (indirect effect)
* Ptk2 -> Arhgef2
* Arhgef2 -> Rhoa/116076329 [RHOA]
* Rhoa/116076329 [RHOA] -> Actb/Actg1/116099290 [ACTB_G1]
* the complex of Cdh5 + Kdr + Ctnnb1 -> Prkaa1/Prkaa2; Pik3cb group (indirect effect)
* Map2k5 -> Mapk7 (phosphorylation)
* Mapk7 -> Nfe2l2 (phosphorylation)
* Mef2a/Mef2c => Klf2
* Klf2 => Hmox1; Gstm3 group; Nqo1; Sqstm1; Txn2/Txn; Nos3; Nppc; Ass1; Thbd; Plat
* Klf2 --- Nfkb1/Rela
* Nfkb1/Rela => Mmp2/Mmp9; 116081960 [CTSL]/116082097 [CTSL]/116082227 [CTSL]; 116076990 [CCL2]/116077958 [CCL2]; Vcam1; Icam1; Sele; Tnf; Il1a/Il1b; Ifng; Pdgfa/Pdgfb; Edn1; 116074720 [VEGFA]
* Nfe2l2 -> Dusp1 (indirect effect)
* Dusp1 -| Mapk10/Mapk9/Mapk8; Mapk13 group (Mapk13, Mapk14, Mapk11, Mapk12) (phosphorylation)
* Mapk13 group -> Fos/Jun (phosphorylation)
* Fos/Jun => Mmp2/Mmp9; 116081960 [CTSL]/116082097 [CTSL]/116082227 [CTSL]; 116076990 [CCL2]/116077958 [CCL2]; Vcam1; Icam1; Sele; Tnf; Il1a/Il1b; Ifng; Pdgfa/Pdgfb; Edn1; 116074720 [VEGFA]
* Mapk10/Mapk9/Mapk8 -> Fos/Jun (phosphorylation)
* the complex of Cdh5 + Pecam1 + Kdr -> Itgav/Itgb3 (indirect effect)
* Itgav/Itgb3 -> Nfkb1/Rela (indirect effect)
* Tnfrsf1a -> Map3k7; Map3k5 (indirect effect)
* Map3k7 -> Ikbkg/Chuk/Ikbkb (phosphorylation)
* Ikbkg/Chuk/Ikbkb -> Nfkb1/Rela (indirect effect)
* Map3k5 -> Map2k4/Map2k7; Map2k4/Map2k6 (phosphorylation)
* Map2k4/Map2k6 -> Mapk13 group (phosphorylation)
* Map2k4/Map2k7 -> Mapk10/Mapk9/Mapk8 (phosphorylation)
* Il1r1/Il1r2 -> Map3k7; Map3k5 (indirect effect)
* Tp53 --- Sumo3 group (Sumo3, Sumo2, Sumo1, 116099971 [SUMO], 116101058 [SUMO])
* Bmp4 -> Bmpr2 group (Bmpr2, Acvr2a, Acvr2b, Acvr1, Bmpr1a, Bmpr1b)
* Bmpr2 group -> the complex of Nox1 + 116070330 [CYBA] + Ncf1 + Ncf2 + Rac1/Rac2/Rac3 (indirect effect)
* the complex of Nox1 + 116070330 [CYBA] + Ncf1 + Ncf2 + Rac1/Rac2/Rac3 -> Superoxide (indirect effect)
* Peroxynitrite -> Prkcz (indirect effect)
* Prkcz -| Mapk7 (phosphorylation)
* Prkcz --- Pias4
* the complex of Pias4 + Prkcz -> the complex of Tp53 + Sumo3 group
* Tp53 -| Bcl2 (indirect effect)

Genes
* Nqo1 (116068031): NAD(P)H dehydrogenase [quinone] 1 isoform X1 [K00355; EC 1.6.5.2]
* Hmox1 (116069585): heme oxygenase 1 [K00510; EC 1.14.14.18]
* 116072429: glutathione S-transferase alpha-2-like [K00799; EC 2.5.1.18]
* 116073113: glutathione S-transferase A4 [K00799; EC 2.5.1.18]
* 116073652: glutathione S-transferase A1 [K00799; EC 2.5.1.18]
* 116074573: glutathione S-transferase theta-3 [K00799; EC 2.5.1.18]
* 116075113: glutathione S-transferase theta-1 isoform X1 [K00799; EC 2.5.1.18]
* 116075114: glutathione S-transferase theta-4 [K00799; EC 2.5.1.18]
* 116075218: glutathione S-transferase theta-2 [K00799; EC 2.5.1.18]
* 116088230: glutathione S-transferase alpha-3-like [K00799; EC 2.5.1.18]
* 116088231: glutathione S-transferase alpha-5 [K00799; EC 2.5.1.18]
* 116088234: glutathione S-transferase A6 isoform X1 [K00799; EC 2.5.1.18]
* 116089092: glutathione S-transferase alpha-5-like [K00799; EC 2.5.1.18]
* 116089388: glutathione S-transferase-like [K00799; EC 2.5.1.18]
* Gstm3 (116093604): glutathione S-transferase Mu 3 [K00799; EC 2.5.1.18]
* 116093606: glutathione S-transferase Mu 1 isoform X1 [K00799; EC 2.5.1.18]
* 116093607: glutathione S-transferase Mu 1 [K00799; EC 2.5.1.18]
* 116093608: glutathione S-transferase Mu 7 [K00799; EC 2.5.1.18]
* 116093609: glutathione S-transferase Mu 6 [K00799; EC 2.5.1.18]
* 116093611: glutathione S-transferase Mu 2 [K00799; EC 2.5.1.18]
* 116093612: glutathione S-transferase Mu 3 [K00799; EC 2.5.1.18]
* Mgst2 (116094014): microsomal glutathione S-transferase 2 isoform X1 [K00799; EC 2.5.1.18]
* 116094251: LOW QUALITY PROTEIN: glutathione S-transferase Mu 2-like [K00799; EC 2.5.1.18]
* Mgst1 (116099738): microsomal glutathione S-transferase 1 [K00799; EC 2.5.1.18]
* Mgst3 (116103068): microsomal glutathione S-transferase 3 [K00799; EC 2.5.1.18]
* Gsto1 (116103974): glutathione S-transferase omega-1 isoform X1 [K00799; EC 2.5.1.18]
* 116103975: glutathione S-transferase omega-2 [K00799; EC 2.5.1.18]
* Pik3cb (116073929): phosphatidylinositol 4,5-bisphosphate 3-kinase catalytic subunit beta isoform isoform X1 [K00922; EC 2.7.1.153]
* Pik3ca (116095058): phosphatidylinositol 4,5-bisphosphate 3-kinase catalytic subunit alpha isoform isoform X1 [K00922; EC 2.7.1.153]
* Pik3cd (116097037): phosphatidylinositol 4,5-bisphosphate 3-kinase catalytic subunit delta isoform isoform X1 [K00922; EC 2.7.1.153]
* Plat (116069017): tissue-type plasminogen activator [K01343; EC 3.4.21.68]
* 116081960: cathepsin 7-like [K01365; EC 3.4.22.15]
* 116082097: cathepsin 7-like [K01365; EC 3.4.22.15]
* 116082227: cathepsin L1 [K01365; EC 3.4.22.15]
* Mmp2 (116069868): 72 kDa type IV collagenase [K01398; EC 3.4.24.24]
* Mmp9 (116092533): matrix metalloproteinase-9 [K01403; EC 3.4.24.35]
* Ass1 (116089969): argininosuccinate synthase [K01940; EC 6.3.4.5]
* Ctnnb1 (116073724): catenin beta-1 [K02105]
* Bcl2 (116097315): apoptosis regulator Bcl-2 [K02161]
* 116069997: calmodulin-like [K02183]
* Calml4 (116073523): calmodulin-like protein 4 isoform X1 [K02183]
* Calm1 (116079808): calmodulin-1 [K02183]
* Calm2 (116079993): calmodulin-2 [K02183]
* 116081777: calmodulin-like protein 3 [K02183]
* 116082411: calmodulin-4 [K02183]
* Calm3 (116101711): calmodulin-3 [K02183]
* 116102663: calmodulin-like [K02183]
* Nfkb1 (116093825): nuclear factor NF-kappa-B p105 subunit isoform X1 [K02580]
* Pik3r2 (116069491): phosphatidylinositol 3-kinase regulatory subunit beta [K02649]
* Pik3r1 (116083721): phosphatidylinositol 3-kinase regulatory subunit alpha isoform X1 [K02649]
* Pik3r3 (116096465): phosphatidylinositol 3-kinase regulatory subunit gamma isoform X1 [K02649]
* Tnf (116074547): tumor necrosis factor isoform X1 [K03156]
* Tnfrsf1a (116099614): tumor necrosis factor receptor superfamily member 1A [K03158]
* Txn2 (116075300): thioredoxin, mitochondrial [K03671]
* Txn (116096063): thioredoxin [K03671]
* Thbd (116091098): thrombomodulin [K03907]
* Hsp90ab1 (116074367): heat shock protein HSP 90-beta [K04079]
* Hsp90aa1 (116081114): heat shock protein HSP 90-alpha [K04079]
* Pdgfa (116068639): platelet-derived growth factor subunit A isoform X1 [K04359]
* Fos (116080518): proto-oncogene c-Fos [K04379]
* Il1a (116090915): interleukin-1 alpha [K04383]
* Il1r1 (116088348): interleukin-1 receptor type 1 isoform X1 [K04386]
* Il1r2 (116088347): interleukin-1 receptor type 2 isoform X1 [K04387]
* Rac1 (116068714): ras-related C3 botulinum toxin substrate 1 [K04392]
* Map3k5 (116097922): mitogen-activated protein kinase kinase kinase 5 [K04426; EC 2.7.11.25]
* Map3k7 (116088003): mitogen-activated protein kinase kinase kinase 7 isoform X1 [K04427; EC 2.7.11.25]
* Map2k4 (116079018): dual specificity mitogen-activated protein kinase kinase 4 isoform X1 [K04430; EC 2.7.12.2]
* Map2k7 (116068848): dual specificity mitogen-activated protein kinase kinase 7 isoform X1 [K04431; EC 2.7.12.2]
* Map2k6 (116079135): dual specificity mitogen-activated protein kinase kinase 6 isoform X1 [K04433; EC 2.7.12.2]
* Mapk10 (116067982): mitogen-activated protein kinase 10 isoform X1 [K04440; EC 2.7.11.24]
* Mapk9 (116076765): mitogen-activated protein kinase 9 isoform X1 [K04440; EC 2.7.11.24]
* Mapk8 (116085336): mitogen-activated protein kinase 8 isoform X1 [K04440; EC 2.7.11.24]
* Mapk13 (116075101): mitogen-activated protein kinase 13 [K04441; EC 2.7.11.24]
* Mapk14 (116075516): mitogen-activated protein kinase 14 isoform X1 [K04441; EC 2.7.11.24]
* Mapk11 (116077765): mitogen-activated protein kinase 11 isoform X1 [K04441; EC 2.7.11.24]
* Mapk12 (116077791): mitogen-activated protein kinase 12 isoform X1 [K04441; EC 2.7.11.24]
* Jun (116096245): transcription factor AP-1 [K04448]
* Tp53 (116077116): cellular tumor antigen p53 isoform X1 [K04451]
* Mef2c (116083115): myocyte-specific enhancer factor 2C isoform X1 [K04454]
* Akt1 (116079779): RAC-alpha serine/threonine-protein kinase [K04456; EC 2.7.11.1]
* Akt2 (116101889): RAC-beta serine/threonine-protein kinase [K04456; EC 2.7.11.1]
* Akt3 (116104026): RAC-gamma serine/threonine-protein kinase isoform X1 [K04456; EC 2.7.11.1]
* Map2k5 (116072039): dual specificity mitogen-activated protein kinase kinase 5 isoform X1 [K04463; EC 2.7.12.2]
* Mapk7 (116077931): mitogen-activated protein kinase 7 isoform X1 [K04464; EC 2.7.11.24]
* Chuk (116103881): inhibitor of nuclear factor kappa-B kinase subunit alpha isoform X1 [K04467; EC 2.7.11.10]
* Rhoa (116073981): transforming protein RhoA [K04513]
* 116076329: LOW QUALITY PROTEIN: transforming protein RhoA-like [K04513]
* Il1b (116090916): interleukin-1 beta [K04519]
* Bmp4 (116084889): bone morphogenetic protein 4 isoform X1 [K04662]
* Acvr2a (116090146): activin receptor type-2A isoform X1 [K04670; EC 2.7.11.30]
* Bmpr2 (116088482): bone morphogenetic protein receptor type-2 isoform X1 [K04671; EC 2.7.11.30]
* Bmpr1a (116085235): bone morphogenetic protein receptor type-1A [K04673; EC 2.7.11.30]
* Acvr1 (116090194): activin receptor type-1 [K04675; EC 2.7.11.30]
* Ifng (116076208): interferon gamma [K04687]
* Rela (116103403): transcription factor p65 isoform X1 [K04735]
* Trpv4 (116068227): transient receptor potential cation channel subfamily V member 4 [K04973]
* Kdr (116071284): vascular endothelial growth factor receptor 2 [K05098; EC 2.7.10.1]
* 116074720: vascular endothelial growth factor A [K05448]
* Nfe2l2 (116090338): nuclear factor erythroid 2-related factor 2 isoform X1 [K05638]
* Actb (116068700): actin, cytoplasmic 1 [K05692]
* Actg1 (116078777): actin, cytoplasmic 2 [K05692]
* 116099290: actin-85C-like [K05692]
* Src (116091289): proto-oncogene tyrosine-protein kinase Src isoform X1 [K05704; EC 2.7.10.2]
* Ptk2 (116073569): focal adhesion kinase 1 isoform X1 [K05725; EC 2.7.10.2]
* Sdc1 (116080200): syndecan-1 [K06257]
* Cav1 (116098599): caveolin-1 isoform X1 [K06278]
* Pecam1 (116076904): platelet endothelial cell adhesion molecule isoform X1 [K06471]
* Itga2b (116078214): integrin alpha-IIb [K06476]
* Itgav (116090387): integrin alpha-V isoform X1 [K06487]
* Icam1 (116073076): intercellular adhesion molecule 1 [K06490]
* Itgb3 (116076922): integrin beta-3 [K06493]
* Sele (116070836): E-selectin [K06494]
* Vcam1 (116093675): vascular cell adhesion protein 1 [K06527]
* Cdh5 (116069999): cadherin-5 [K06533]
* Prkaa1 (116083203): 5'-AMP-activated protein kinase catalytic subunit alpha-1 isoform X1 [K07198; EC 2.7.11.31]
* Prkaa2 (116096329): 5'-AMP-activated protein kinase catalytic subunit alpha-2 [K07198; EC 2.7.11.31]
* Ikbkb (116069014): inhibitor of nuclear factor kappa-B kinase subunit beta [K07209; EC 2.7.11.10]
* Ikbkg (116086280): NF-kappa-B essential modulator isoform X1 [K07210]
* Rac2 (116075508): ras-related C3 botulinum toxin substrate 2 isoform X1 [K07860]
* Rac3 (116077969): ras-related C3 botulinum toxin substrate 3 isoform X1 [K07861]
* Nox1 (116093973): NADPH oxidase 1 [K08008]
* 116070330: cytochrome b-245, alpha polypeptide [K08009]
* Ncf2 (116101207): neutrophil cytosol factor 2 [K08010]
* Ncf1 (116104663): neutrophil cytosol factor 1 [K08011]
* Gpc1 (116088784): glypican 1 [K08107]
* Mef2a (116102363): myocyte-specific enhancer factor 2A isoform X1 [K09260]
* Hsp90b1 (116075702): endoplasmin [K09487]
* Keap1 (116073905): kelch-like ECH-associated protein 1 [K10456]
* Sumo3 (116075232): small ubiquitin-related modifier 3 isoform X1 [K12160]
* Sumo2 (116077961): small ubiquitin-related modifier 2 [K12160]
* Sumo1 (116089447): small ubiquitin-related modifier 1 [K12160]
* 116099971: small ubiquitin-related modifier 2-A-like [K12160]
* 116101058: small ubiquitin-related modifier 1 [K12160]
* Nppc (116089265): C-type natriuretic peptide [K12336]
* Arhgef2 (116093137): rho guanine nucleotide exchange factor 2 isoform X1 [K12791]
* Cav2 (116098598): caveolin-2 isoform X1 [K12958]
* Cav3 (116098287): caveolin-3 [K12959]
* Nos3 (116097543): nitric oxide synthase, endothelial isoform X1 [K13242; EC 1.14.13.39]
* Bmpr1b (116093866): bone morphogenetic protein receptor type-1B isoform X1 [K13578; EC 2.7.11.30]
* Acvr2b (116073020): activin receptor type-2B isoform X1 [K13596; EC 2.7.11.30]
* Sqstm1 (116077040): sequestosome-1 isoform X1 [K14381]
* 116076990: C-C motif chemokine 2 [K14624]
* 116077958: C-C motif chemokine 2 [K14624]
* Pias4 (116076482): E3 SUMO-protein ligase PIAS4 [K16065; EC 2.3.2.27]
* Sdc2 (116082759): syndecan-2 [K16336]
* Sdc4 (116091362): syndecan-4 [K16338]
* Edn1 (116081785): endothelin-1 [K16366]
* Pdgfb (116076069): platelet-derived growth factor subunit B isoform X1 [K17386]
* Klf2 (116069549): Krueppel-like factor 2 [K17845]
* Prkcz (116095810): protein kinase C zeta type [K18952; EC 2.7.11.13]
* Dusp1 (116078286): dual specificity protein phosphatase 1 [K21278; EC 3.1.3.16, 3.1.3.48]
* 116100999: glutathione S-transferase P 1 [K23790; EC 2.5.1.18]
* 116101000: glutathione S-transferase P-like [K23790; EC 2.5.1.18]

The pathway described above: Fluid shear stress and atherosclerosis - Mastomys coucha (southern multimammate mouse)
KEGG pathway mcoc05418
Class: Human Diseases > Cardiovascular disease

Shear stress represents the frictional force that the flow of blood exerts at the endothelial surface of the vessel wall and plays a central role in vascular biology and contributes to the progress of atherosclerosis. Sustained laminar flow with high shear stress upregulates expressions of endothelial cell (EC) genes and proteins that are protective against atherosclerosis. The key shear stress-induced transcription factors that govern the expression of these genes are Kruppel-like factor 2 (KLF2) and nuclear factor erythroid 2-like 2 (Nrf2). On the other hand, disturbed flow with associated reciprocating, low shear stress generally upregulates the EC genes and proteins that promote oxidative and inflammatory states in the artery wall, resulting in atherogenesis. Important transcriptional events that reflect this condition of ECs in disturbed flow include the activation of activator protein 1 (AP-1) and nuclear factor kappaB (NF-kappaB).
